Glycerophospholipid metabolism in Rhodococcus erythropolis PR4

Class: Membrane lipid metabolism. Proteins placed by automatic annotation (unreviewed entries).

Member: glycerol-3-phosphate dehydrogenase [NAD(P)(+)] (EC 1.1.1.94); glycerol-3-phosphate dehydrogenase (NAD(+)) (EC 1.1.1.8). Genes: gpsA (RER_53170, C0ZS33), gpsA (RER_24140, C0ZXN7)
  sn-glycerol 3-phosphate + NAD(+) = dihydroxyacetone phosphate + NADH + H(+) [RHEA:11092]
  sn-glycerol 3-phosphate + NADP(+) = dihydroxyacetone phosphate + NADPH + H(+) [RHEA:11096]
